Organism: Macaca mulatta

Receptors in cell-cell communication lists:
1. ITGA5: listed by ConnectomeDB2025; inferred from the human pair; PMID 15781448
2. ITGB1: listed by ConnectomeDB2025; inferred from the human pair; PMID 15690488, 15781448, 19379779
3. TEK: listed by ConnectomeDB2025; inferred from the human pair; PMID 12427764, 8980223, 8980224, 9723709
4. TIE1: listed by ConnectomeDB2025; inferred from the human pair; PMID 11172728, 15851516

Ligand: ANGPT1